EIF5A hypusination in Obba rivulosa

Class: Protein modification. Proteins placed by automatic annotation (unreviewed entries).

Member: deoxyhypusine monooxygenase (EC 1.14.99.29). Genes: LIA1 (OBBRIDRAFT_887351, A0A8E2DNQ6)
  [eIF5A protein]-deoxyhypusine + AH2 + O2 = [eIF5A protein]-hypusine + A + H2O [RHEA:14101]
